Phenylacetate degradation in Aeromicrobium chenweiae

Class: Aromatic compound metabolism. Proteins placed by automatic annotation (unreviewed entries).

Member: phenylacetate--CoA ligase (EC 6.2.1.30). Genes: paaF (C3E78_16835, A0A2S0WQZ2)
  2-phenylacetate + ATP + CoA = phenylacetyl-CoA + AMP + diphosphate [RHEA:20956]
